Organism: Zoysia japonica ssp. nagirizaki
Source: MapMan bin assignment (PLAZA 5.0)

Genes assigned to this bin (1):
- Zjn_sc00027.1.g01720.1.sm.mkhc

MapMan bin: RNA processing > RNA surveillance > exosome complex > associated co-factor activities > regulatory cofactor (RIPR)
Identifier: 16.4.1.2.8
Parent bin: RNA processing > RNA surveillance > exosome complex > associated co-factor activities
